Organism: Rattus norvegicus (translated from human by orthology)
Evidence: text mining, prediction, high-throughput screens or automatic expansion of pathway diagrams; not curated as such by hand

Text-mined or predicted regulation:
Hsf1 induces transcription of [this gene product] [ExTRI; PMID 17519035]
Transcription factors without a cited paper, each regulates transcription of [this gene product]: A0A8I5ZMQ8, Esr1, Foxa1, Gata2, Gata3, Hnf4a, Prdm14, Tal1, Tfap2c, Tp53, Zfp263 [PAZAR, DoRothEA confidence D]; Meis1 [ReMap, DoRothEA confidence D]; Nfkb1 [RegNetwork, TRED, DoRothEA confidence D]

Target: Tacr1
Identifier: P14600
Protein name: Substance-P receptor